Inositol phosphate metabolism - Arthrobacter woluwensis
KEGG pathway aww00562
Organism: Arthrobacter woluwensis (Prokaryotes > Bacteria > Actinomycetota > Arthrobacter)
Derived from the reference map by orthology, which does not show that the pathway is active here.
Only part of this genome's gene assignments is listed here.
Class: Metabolism > Carbohydrate metabolism

[Reactions]
3-Oxopropanoate => Acetyl-CoA. 3-Oxopropanoate + CoA + NAD+ <=> Acetyl-CoA + CO2 + NADH + H+ (R00705, EC 1.2.1.18, 1.2.1.27). Catalysed by malonate-semialdehyde dehydrogenase (acetylating) / methylmalonate-semialdehyde dehydrogenase: G8758_14555.
3-Oxopropanoate => Acetyl-CoA. 3-Oxopropanoate + CoA + NADP+ <=> Acetyl-CoA + CO2 + NADPH + H+ (R00706, EC 1.2.1.18). Catalysed by malonate-semialdehyde dehydrogenase (acetylating) / methylmalonate-semialdehyde dehydrogenase: G8758_14555.
